D-gluconate degradation in Nematostella vectensis

Class: Carbohydrate acid metabolism. Proteins placed by automatic annotation (unreviewed entries).

Member: gluconokinase (EC 2.7.1.12). Genes: NEMVEDRAFT_v1g215414 (A7SPH5)
  D-gluconate + ATP = 6-phospho-D-gluconate + ADP + H(+) [RHEA:19433]
